A KEGG organism pathway
Organism: Pseudomonas eucalypticola (Prokaryotes > Bacteria > other Gammaproteobacteria > Pseudomonas)
Genes are placed on KEGG's reference pathway by orthology. The organism may not use every step.

Reactions
* alpha-Aminopropiononitrile => Alanine. alpha-Aminopropiononitrile + 2 H2O <=> Alanine + Ammonia (R03542, EC 3.5.5.1). Catalysed by nitrilase: HWQ56_17270.
* gamma-Amino-gamma-cyanobutanoate => Glutamate. gamma-Amino-gamma-cyanobutanoate + 2 H2O <=> Glutamate + Ammonia (R01887, EC 3.5.5.1). Catalysed by nitrilase: HWQ56_17270.
* L-Asparagine => L-Aspartate. L-Asparagine + H2O <=> L-Aspartate + Ammonia (R00485, EC 3.5.1.1). Catalysed by L-asparaginase: HWQ56_28460.
* 3-Cyano-L-alanine => gamma-Glutamyl-beta-cyanoalanine. 3-Cyano-L-alanine + L-Glutamate <=> gamma-Glutamyl-beta-cyanoalanine + H2O (R03970, EC 2.3.2.2). Catalysed by gamma-glutamyltranspeptidase / glutathione hydrolase: ggt (HWQ56_04165), ggt (HWQ56_27235).
* 3-Aminopropiononitrile => gamma-Glutamyl-beta-aminopropiononitrile. 3-Aminopropiononitrile + L-Glutamate <=> gamma-Glutamyl-beta-aminopropiononitrile + H2O (R03971, EC 2.3.2.2). Catalysed by gamma-glutamyltranspeptidase / glutathione hydrolase: ggt.
* Dhurrin => (S)-4-Hydroxymandelonitrile. Dhurrin + H2O <=> (S)-4-Hydroxymandelonitrile + beta-D-Glucose (R10035, EC 3.2.1.21). Catalysed by beta-glucosidase: HWQ56_14590, HWQ56_14655, HWQ56_18520, HWQ56_19165, bglX (HWQ56_23470); beta-glucosidase: HWQ56_09885.
* Glycine <=> L-Serine. 5,10-Methylenetetrahydrofolate + Glycine + H2O <=> Tetrahydrofolate + L-Serine (R00945, EC 2.1.2.1). Catalysed by glycine hydroxymethyltransferase: HWQ56_23230, HWQ56_24910, HWQ56_26605.
* Prunasin => Mandelonitrile. Prunasin + H2O <=> Mandelonitrile + D-Glucose (R02558, EC 3.2.1.21). Catalysed by beta-glucosidase: HWQ56_14590, HWQ56_14655, HWQ56_18520, HWQ56_19165, bglX; beta-glucosidase: HWQ56_09885.
* Amygdalin => Prunasin. Prunasin + D-Glucose <=> Amygdalin + H2O (R02985, EC 3.2.1.21). Catalysed by beta-glucosidase: HWQ56_14590, HWQ56_14655, HWQ56_18520, HWQ56_19165, bglX; beta-glucosidase: HWQ56_09885.
* Lotaustralin => (2R)-2-Hydroxy-2-methylbutanenitrile. Lotaustralin + H2O <=> (2R)-2-Hydroxy-2-methylbutanenitrile + beta-D-Glucose (R10039, EC 3.2.1.21). Catalysed by beta-glucosidase: HWQ56_14590, HWQ56_14655, HWQ56_18520, HWQ56_19165, bglX; beta-glucosidase: HWQ56_09885.
* Linamarin => Acetone cyanohydrin. Linamarin + H2O <=> Acetone cyanohydrin + beta-D-Glucose (R10040, EC 3.2.1.21). Catalysed by beta-glucosidase: HWQ56_14590, HWQ56_14655, HWQ56_18520, HWQ56_19165, bglX; beta-glucosidase: HWQ56_09885.

Name of this pathway: Cyanoamino acid metabolism - Pseudomonas eucalypticola
KEGG pathway pez00460
Class: Metabolism > Metabolism of other amino acids
